Organism: Cannabis sativa
Source: PlantRegMap
Method: promoter scan with the factor's binding motif, no further support

Genes with the motif in their promoter (425):
PK00099.1, PK00153.2, PK00153.2_2, PK00260.1_181, PK00261.3, PK00261.6, PK00490.1_10, PK00490.1_11, PK00490.1_15, PK00490.1_18, PK00490.1_2, PK00490.1_4, PK00490.1_6, PK00490.1_7, PK00490.1_8, PK00490.1_9, PK00614.1, PK00614.1_2, PK00669.1, PK00669.3, PK00876.2_3, PK00876.6_2, PK01023.14_119, PK01276.1_2, PK01339.1,
PK01339.2, PK01376.3, PK01396.1_2, PK01419.1, PK01419.1_2, PK01487.1_364, PK01502.3_3, PK01686.1, PK01775.1_2, PK01795.7, PK01833.1, PK01944.1, PK01944.1_2, PK01954.1_2, PK01954.1_3, PK01954.1_4, PK02003.1_3, PK02111.1_2, PK02151.1_2, PK02171.1_2, PK02171.2, PK02204.1_3, PK02207.1_2, PK02336.1_2, PK02413.1_4,
PK02987.2_106, PK02987.2_208, PK02987.2_220, PK02987.4_123, PK02987.4_249, PK02987.4_261, PK02987.4_295, PK02991.1_2, PK03141.2, PK03141.2_2, PK03141.2_3, PK03175.1_6, PK03207.3_2, PK03240.1, PK03354.1, PK03354.1_2, PK03632.4, PK03660.1_2, PK03704.2, PK03704.3, PK03731.1, PK03791.1, PK03829.1, PK03960.1, PK03960.2,
PK03974.1_2, PK04013.1, PK04100.1_5, PK04189.2, PK04189.2_3, PK04286.1, PK04330.1_4, PK04430.1_4, PK04549.1, PK04549.2, PK04670.1_2, PK04705.2, PK04941.1_2, PK04941.1_3, PK04941.1_4, PK05013.1, PK05210.1, PK05210.1_2, PK05210.2, PK05210.2_2, PK05263.1, PK05324.1_2, PK05336.1, PK05390.2_2, PK05503.1_2,
PK05503.1_3, PK05645.1, PK05908.1, PK05962.1, PK05962.1_2, PK06614.4_103, PK06614.4_104, PK06614.4_106, PK06614.4_111, PK06614.4_16, PK06614.4_169, PK06614.4_2, PK06614.4_213, PK06614.4_219, PK06614.4_226, PK06614.4_47, PK06614.4_86, PK06614.4_9, PK06614.4_94, PK06693.1_2, PK06702.2, PK06877.1, PK06921.3, PK06994.1, PK06999.1_2,
PK07058.1, PK07082.1, PK07330.2, PK07330.3, PK07421.1, PK07421.1_2, PK07492.2, PK07887.1, PK07887.1_2, PK07918.1_2, PK07931.2_2, PK07978.1, PK07978.1_2, PK07978.2, PK07978.2_5, PK07978.4, PK07978.4_2, PK08121.1_2, PK08180.1_2, PK08489.1, PK08489.1_2, PK08489.1_3, PK08489.1_4, PK08489.1_6, PK08489.1_8,
PK08612.1_5, PK08646.1, PK08646.1_2, PK08846.1, PK08846.1_2, PK08953.1, PK08976.1, PK08976.2, PK08996.1, PK08996.2, PK09135.1_2, PK09140.2_2, PK09189.1_2, PK09255.1, PK09399.1, PK09412.1, PK09416.1_3, PK09416.1_4, PK09458.3, PK09458.3_2, PK09500.1, PK09513.1_2, PK09611.1_3, PK09656.1, PK09671.1,
PK09874.1, PK09883.1_2, PK09904.1, PK09940.1_2, PK10024.1_2, PK10024.1_4, PK10074.2, PK10074.2_2, PK10150.1, PK10251.1_4, PK10326.1, PK10530.1_2, PK10742.1, PK10910.1_2, PK11018.1_43, PK11143.1, PK11261.4_3, PK11336.1, PK11446.1_4, PK11446.1_5, PK11536.1, PK11599.1_3, PK11599.1_4, PK11782.3, PK11980.1_4,
PK12017.1, PK12079.1_4, PK12079.1_5, PK12079.1_6, PK12172.1, PK12235.1_2, PK12297.1, PK12308.1, PK12308.1_2, PK12362.1_2, PK12362.1_4, PK12459.1_2, PK12506.1, PK12683.1_3, PK12704.1, PK12834.1_8, PK13036.1_4, PK13036.2_3, PK13175.1, PK13175.1_2, PK13344.1, PK13393.2, PK13393.2_2, PK13506.1, PK13563.1,
PK13610.1, PK13907.1, PK14263.1, PK14263.1_2, PK14326.1_2, PK14360.1, PK14509.1, PK14587.1_3, PK14625.1_4, PK14625.2_5, PK14672.1, PK14771.1, PK14928.1, PK14964.1, PK14964.1_2, PK15234.1_3, PK15348.2, PK15403.1, PK15405.1, PK15471.1, PK15471.1_2, PK15646.1, PK15647.1_2, PK15665.1_2, PK15665.2_4,
PK15705.1, PK15805.1, PK16006.1, PK16171.1, PK16280.1, PK16297.1, PK16299.1_154, PK16299.1_216, PK16344.1, PK16344.1_3, PK16475.1, PK16475.1_2, PK16518.1, PK16518.1_2, PK16518.2, PK16518.2_2, PK16518.3, PK16518.3_2, PK16553.1, PK16789.3_13, PK16807.2, PK16807.2_2, PK16819.1, PK16974.1, PK16997.3,
PK17409.1_3, PK17478.1, PK17556.1, PK17707.1_18, PK17892.1, PK17892.1_2, PK18607.1, PK18640.1_4, PK18701.1, PK18701.1_3, PK18701.1_4, PK18884.2, PK19188.1_2, PK19543.1, PK19558.1, PK19674.6, PK19814.1, PK20016.1, PK20049.1, PK20086.1, PK20285.1, PK20378.1_2, PK20378.2, PK20661.1, PK20661.1_2,
PK20696.1, PK20696.3, PK20906.1, PK20927.1_3, PK20948.1, PK20948.1_2, PK20948.1_3, PK20948.1_5, PK20948.1_6, PK21001.1, PK21047.1_3, PK21118.3, PK21158.1, PK21214.1_2, PK21214.1_5, PK21382.1, PK21439.1_5, PK21606.1, PK21835.1_5, PK21883.1, PK21902.1, PK22260.1_5, PK22372.1, PK22521.1_2, PK22521.2_2,
PK22630.1, PK22780.1, PK22813.1, PK22846.1, PK22960.1_5, PK22992.1_3, PK23132.1, PK23164.1, PK23164.1_2, PK23164.1_4, PK23164.1_5, PK23239.1, PK23239.1_2, PK23299.1_6, PK23440.1_2, PK23708.1, PK23787.1, PK23839.1, PK23839.1_2, PK24072.1, PK24094.1, PK24132.2, PK24235.1_3, PK24263.1_4, PK24263.2_4,
PK24376.1_4, PK24383.2, PK24524.1, PK24524.1_2, PK24590.1, PK24943.1, PK24943.1_2, PK25183.1, PK25183.1_2, PK25302.1, PK25302.1_2, PK25337.1_2, PK25436.1, PK25495.1, PK25572.1, PK25599.1, PK25625.1_2, PK25916.1, PK25967.1, PK26126.1, PK26219.1, PK26268.1, PK26589.1, PK26704.1, PK26771.1,
PK27070.1_196, PK27070.1_217, PK27070.1_231, PK27070.1_232, PK27070.1_245, PK27070.1_25, PK27070.1_250, PK27070.1_258, PK27070.1_264, PK27070.1_401, PK27070.1_424, PK27070.1_486, PK27070.1_506, PK27070.1_60, PK27070.1_602, PK27070.1_76, PK27070.1_93, PK27106.1_12, PK27106.1_13, PK27106.1_16, PK27106.1_7, PK27168.1_5, PK27171.1, PK27184.1, PK27381.1,
PK27414.1, PK27492.1, PK27492.2, PK27627.1, PK27873.1_2, PK28106.1, PK28395.1_2, PK28418.1_24, PK28418.1_64, PK28669.1_4, PK28768.1, PK28908.1, PK29084.1, PK29154.1, PK29154.1_2, PK29207.1_2, PK29207.1_3, PK29323.1, PK29388.1_4, PK29406.1, PK29406.1_2, PK29493.1_2, PK29611.1, PK29847.1, PK29878.1

Regulon: PK25119.1 targets
